Wybutosine-tRNA(Phe) biosynthesis in Bipolaris maydis ATCC 48331

Class: tRNA modification. Proteins placed by automatic annotation (unreviewed entries).

Member: tRNA 4-demethylwyosine synthase (AdoMet-dependent) (EC 4.1.3.44). Genes: COCC4DRAFT_77158 (N4XNZ2)
  N(1)-methylguanosine(37) in tRNA(Phe) + pyruvate + S-adenosyl-L-methionine = 4-demethylwyosine(37) in tRNA(Phe) + 5'-deoxyadenosine + L-methionine + CO2 + H2O [RHEA:36347]
Member: tRNA(Phe) (4-demethylwyosine(37)-C(7)) aminocarboxypropyltransferase (EC 2.5.1.114). Genes: COCC4DRAFT_123439 (N4XV62)
  4-demethylwyosine(37) in tRNA(Phe) + S-adenosyl-L-methionine = 4-demethyl-7-[(3S)-3-amino-3-carboxypropyl]wyosine(37) in tRNA(Phe) + S-methyl-5'-thioadenosine + H(+) [RHEA:36355]
Member: tRNA(Phe) {7-[3-amino-3-(methoxycarbonyl)propyl]wyosine(37)-N}-methoxycarbonyltransferase (EC 2.3.1.231); tRNA(Phe) [7-(3-amino-3-carboxypropyl)wyosine(37)-O]-methyltransferase (EC 2.1.1.290). Genes: COCC4DRAFT_183636 (N4XPV4)
  7-[(3S)-(3-amino-3-methoxycarbonyl)propyl]wyosine(37) in tRNA(Phe) + S-adenosyl-L-methionine + CO2 = wybutosine(37) in tRNA(Phe) + S-adenosyl-L-homocysteine + 2 H(+) [RHEA:37119]
  7-[(3S)-3-amino-3-carboxypropyl]wyosine(37) in tRNA(Phe) + S-adenosyl-L-methionine = 7-[(3S)-(3-amino-3-methoxycarbonyl)propyl]wyosine(37) in tRNA(Phe) + S-adenosyl-L-homocysteine [RHEA:36903]
